MapMan bin: Carbohydrate metabolism > nucleotide sugar biosynthesis > nucleotide rhamnose biosynthesis > UDP-L-rhamnose synthase (RHM)
Species: Spirodela polyrhiza
Database: MapMan bin assignment (MapMan store resource 545)
Identifier: 3.13.6.1
Parent bin: Carbohydrate metabolism > nucleotide sugar biosynthesis > nucleotide rhamnose biosynthesis

Genes assigned to this bin (1):
- spipo0g0113900
